MapMan bin: Amino acid metabolism > biosynthesis > aspartate family > aspartate-derived amino acids > isoleucine > acetolactate synthase complex > regulatory subunit
Species: Triticum turgidum
Database: MapMan bin assignment (PLAZA 5.0)
Identifier: 4.1.2.2.8.3.2
Parent bin: Amino acid metabolism > biosynthesis > aspartate family > aspartate-derived amino acids > isoleucine > acetolactate synthase complex

Genes assigned to this bin (3):
- TRITD4Av1G173980
- TRITD4Bv1G029580
- TRITD6Bv1G129790
